Propanoyl-CoA degradation in Clonorchis sinensis

Class: Metabolic intermediate metabolism. Proteins placed by automatic annotation (unreviewed entries).

Other members. Genes: CLF_112356 (G7YW97)
